MapMan bin: Protein modification > phosphorylation > protein serine/threonine phosphatase superfamily > PPP Fe-Zn-dependent phosphatase families > PP2A-class  phosphatase complexes > regulatory component B1
Species: Glycine max
Database: MapMan bin assignment (MapMan store resource 533)
Identifier: 18.4.25.1.2.3
Parent bin: Protein modification > phosphorylation > protein serine/threonine phosphatase superfamily > PPP Fe-Zn-dependent phosphatase families > PP2A-class  phosphatase complexes

Genes assigned to this bin (19):
- LOC100811438 (serine/threonine protein phosphatase 2A 59 kDa regulatory subunit B')
- LOC100788774 (serine/threonine protein phosphatase 2A 57 kDa regulatory subunit B')
- LOC100786778 (serine/threonine protein phosphatase 2A 57 kDa regulatory subunit B')
- LOC100798842 (serine/threonine protein phosphatase 2A 57 kDa regulatory subunit B')
- LOC100785874 (serine/threonine protein phosphatase 2A 59 kDa regulatory subunit B')
- LOC100814349 (serine/threonine protein phosphatase 2A 57 kDa regulatory subunit B')
- LOC100775767 (serine/threonine protein phosphatase 2A 59 kDa regulatory subunit B')
- LOC100814863 (serine/threonine protein phosphatase 2A 57 kDa regulatory subunit B')
- LOC100781390 (serine/threonine protein phosphatase 2A 57 kDa regulatory subunit B')
- LOC100775273 (serine/threonine protein phosphatase 2A 57 kDa regulatory subunit B')
- LOC100795277 (serine/threonine protein phosphatase 2A 57 kDa regulatory subunit B')
- LOC100807697 (serine/threonine protein phosphatase 2A 57 kDa regulatory subunit B')
- LOC100798308 (serine/threonine protein phosphatase 2A 57 kDa regulatory subunit B')
- LOC100795156 (serine/threonine protein phosphatase 2A 57 kDa regulatory subunit B')
- LOC100808283 (serine/threonine protein phosphatase 2A 57 kDa regulatory subunit B')
- LOC100797758 (serine/threonine protein phosphatase 2A 57 kDa regulatory subunit B')
- LOC100806230 (serine/threonine protein phosphatase 2A 57 kDa regulatory subunit B')
- LOC100802007 (serine/threonine protein phosphatase 2A 57 kDa regulatory subunit B')
- LOC100814538 (serine/threonine protein phosphatase 2A 57 kDa regulatory subunit B')
